A KEGG organism pathway
Organism: Streptomyces clavuligerus (Prokaryotes > Bacteria > Actinomycetota > Streptomyces)
The steps and any description are KEGG's general ones. This genome's genes are matched to them by orthology.

Reaction sequence 1 (genes listed for only part of it)
1. D-Glucose 1-phosphate => dTDP-glucose. dTTP + D-Glucose 1-phosphate <=> Diphosphate + dTDP-glucose (R02328, EC 2.7.7.24). Catalysed by glucose-1-phosphate thymidylyltransferase: BB341_29695.
2. dTDP-glucose => dTDP-4-oxo-6-deoxy-D-glucose. dTDP-glucose <=> dTDP-4-oxo-6-deoxy-D-glucose + H2O (R06513, EC 4.2.1.46). Catalysed by dTDP-glucose 4,6-dehydratase: BB341_29700.
3. dTDP-4-oxo-6-deoxy-D-glucose <=> dTDP-4-dehydro-beta-L-rhamnose (R06514, EC 5.1.3.13). Catalysed by dTDP-4-dehydrorhamnose 3,5-epimerase: BB341_00260.
4. dTDP-4-dehydro-beta-L-rhamnose => dTDP-L-rhamnose. Reaction R02777. No gene is listed for this step.

Further reactions
- D-Glucose 6-phosphate <=> 1D-myo-Inositol 3-phosphate (R07324, EC 5.5.1.4). Catalysed by myo-inositol-1-phosphate synthase: BB341_14115, BB341_03360.
- 1D-myo-Inositol 3-phosphate => myo-Inositol. 1D-myo-Inositol 3-phosphate + H2O <=> myo-Inositol + Orthophosphate (R01187, EC 3.1.3.25). Catalysed by myo-inositol-1(or 4)-monophosphatase: BB341_04965.
- myo-Inositol => 2,4,6/3,5-Pentahydroxycyclohexanone. myo-Inositol + NAD+ <=> 2,4,6/3,5-Pentahydroxycyclohexanone + NADH + H+ (R01183, EC 1.1.1.18). Catalysed by myo-inositol 2-dehydrogenase / D-chiro-inositol 1-dehydrogenase: BB341_03885.
- D-Glucose => D-Glucose 6-phosphate. ATP + D-Glucose <=> ADP + D-Glucose 6-phosphate (R00299, EC 2.7.1.2). Catalysed by glucokinase: BB341_26330, BB341_21410, BB341_03860, BB341_12315.

Name of this pathway: Streptomycin biosynthesis - Streptomyces clavuligerus
KEGG pathway sclf00521
Class: Metabolism > Biosynthesis of other secondary metabolites

Streptomycin is an aminocyclitol-aminoglycoside antibiotic produced by Streptomyces griseus. Streptomycin consists of aminocyclitol (streptidine), 6-deoxyhexose (streptose), and N-methyl-L-glucosamine moieties, which are formed by independent biosynthetic pathways. All of the moieties are derived from D-glucose. The streptidine moiety is synthesized via myo-inositol, which is then oxidized at C-1 and transaminated to give scyllo-inosamine. After phosphorylation, the compound is transamidinated by arginine. The same procedure is repeated at the C-3 position. The streptose moiety is made from D-glucose via a dTDP-glucose pathway. The exact biosynthetic route for the N-methyl-L-glucosamine moiety is unknown, though the biosynthetic gene cluster have been proposed.
